O-Antigen nucleotide sugar biosynthesis - Paenarthrobacter aurescens
KEGG pathway aau00541
Organism: Paenarthrobacter aurescens (Prokaryotes > Bacteria > Actinomycetota > Paenarthrobacter)
Genes are placed on KEGG's reference pathway by orthology. The organism may not use every step.
Class: Metabolism > Glycan biosynthesis and metabolism

The O-antigen is a repetitive glycan polymer with a repeat unit of two to six sugar residues, and comprises the outermost and immunogenic domain of the lipopolysaccharide (map00540). Most of the sugar residues are derived from nucleotide sugars and the genes for their biosynthesis seem to be well conserved among Gram-negative bacterial species. They include UDP-sugars synthesized from Glc-1P via UDP-Glc or from GlcNAc-1P via UDP-GlcNAc, GDP-sugars synthesized from Fru-6P via GDP-Man, and dTDP-sugars and CDP-sugars synthesized from Glc-1P via dTDP-Glc and CDP-Glc, respectively. CMP-sugars are also synthesized from UDP-GlcNAc. The O-antigen nucleotide sugar biosynthesis genes often form gene clusters with glycosyltransferase genes and other processing genes such as for translocation and polymerization.

dTDP-L-Rha biosynthesis, Glc-1P => dTDP-L-Rha (module M00793, complete in this genome):
1. D-Glucose 1-phosphate => dTDP-glucose. dTTP + D-Glucose 1-phosphate <=> Diphosphate + dTDP-glucose (R02328, EC 2.7.7.24). Catalysed by glucose-1-phosphate thymidylyltransferase: rfbA (AAur_3159), rfbA (AAur_2166).
2. dTDP-glucose => dTDP-4-oxo-6-deoxy-D-glucose. dTDP-glucose <=> dTDP-4-oxo-6-deoxy-D-glucose + H2O (R06513, EC 4.2.1.46). Catalysed by dTDP-glucose 4,6-dehydratase: rfbB (AAur_3160), rfbB (AAur_2165).
3. dTDP-4-oxo-6-deoxy-D-glucose <=> dTDP-4-dehydro-beta-L-rhamnose (R06514, EC 5.1.3.13). Catalysed by dTDP-4-dehydrorhamnose 3,5-epimerase/reductase: rfbC_rfbD (AAur_3161), rfbC_rfbD (AAur_2164).
4. dTDP-4-dehydro-beta-L-rhamnose => dTDP-L-rhamnose. dTDP-L-rhamnose + NADP+ <=> dTDP-4-dehydro-beta-L-rhamnose + NADPH + H+ (R02777, EC 1.1.1.133). Catalysed by dTDP-4-dehydrorhamnose 3,5-epimerase/reductase: rfbC_rfbD.

GDP-L-Fuc biosynthesis, GDP-Man => GDP-L-Fuc (module M01016, complete in this genome):
1. GDP-mannose => GDP-4-dehydro-6-deoxy-D-mannose. GDP-mannose <=> GDP-4-dehydro-6-deoxy-D-mannose + H2O (R00888, EC 4.2.1.47). Catalysed by GDPmannose 4,6-dehydratase: gmd (AAur_4113).
2. GDP-4-dehydro-6-deoxy-D-mannose => GDP-L-fucose. GDP-L-fucose + NADP+ <=> GDP-4-dehydro-6-deoxy-D-mannose + NADPH + H+ (R05692, EC 1.1.1.271). Catalysed by GDP-L-fucose synthase: AAur_4112.

Further reactions:
  UDP-glucose => UDP-glucuronate. UDP-glucose + H2O + 2 NAD+ <=> UDP-glucuronate + 2 NADH + 2 H+ (R00286, EC 1.1.1.22). Catalysed by UDPglucose 6-dehydrogenase: AAur_3170, AAur_4110, AAur_1182.
  CDP-4-dehydro-6-deoxy-D-glucose => CDP-4-dehydro-3,6-dideoxy-D-glucose. CDP-4-dehydro-3,6-dideoxy-D-glucose + NAD+ + H2O <=> CDP-4-dehydro-6-deoxy-D-glucose + NADH + H+ (R03391, EC 1.17.1.1). Catalysed by CDP-4-dehydro-6-deoxyglucose reductase, E3: AAur_pTC10250.
  CDP-4-dehydro-6-deoxy-D-glucose => CDP-4-dehydro-3,6-dideoxy-D-glucose. CDP-4-dehydro-3,6-dideoxy-D-glucose + NADP+ + H2O <=> CDP-4-dehydro-6-deoxy-D-glucose + NADPH + H+ (R03392, EC 1.17.1.1). Catalysed by CDP-4-dehydro-6-deoxyglucose reductase, E3: AAur_pTC10250.
  UDP-N-acetyl-2-amino-2-deoxy-D-glucuronate => UDP-2-acetamido-2-deoxy-alpha-D-ribo-hex-3-uluronate. UDP-N-acetyl-2-amino-2-deoxy-D-glucuronate + NAD+ <=> UDP-2-acetamido-2-deoxy-alpha-D-ribo-hex-3-uluronate + NADH + H+ (R10140, EC 1.1.1.335). Catalysed by UDP-N-acetyl-2-amino-2-deoxyglucuronate dehydrogenase: AAur_0525.
  UDP-2-acetamido-3-amino-2,3-dideoxy-alpha-D-glucuronate => UDP-2,3-diacetamido-2,3-dideoxy-alpha-D-glucuronate. Acetyl-CoA + UDP-2-acetamido-3-amino-2,3-dideoxy-alpha-D-glucuronate <=> CoA + UDP-2,3-diacetamido-2,3-dideoxy-alpha-D-glucuronate (R10100, EC 2.3.1.201). Catalysed by UDP-2-acetamido-3-amino-2,3-dideoxy-glucuronate N-acetyltransferase: AAur_2679.
  D-Mannose 1-phosphate <=> GDP-mannose. GTP + D-Mannose 1-phosphate <=> Diphosphate + GDP-mannose (R00885, EC 2.7.7.13). Catalysed by mannose-1-phosphate guanylyltransferase: AAur_1248.
  D-Glucose 1-phosphate <=> UDP-glucose. UTP + D-Glucose 1-phosphate <=> Diphosphate + UDP-glucose (R00289, EC 2.7.7.9). Catalysed by UTP--glucose-1-phosphate uridylyltransferase: galU (AAur_pTC20227), galU (AAur_2852).
  N-Acetyl-alpha-D-glucosamine 1-phosphate => UDP-N-acetyl-alpha-D-glucosamine. UTP + N-Acetyl-alpha-D-glucosamine 1-phosphate <=> Diphosphate + UDP-N-acetyl-alpha-D-glucosamine (R00416, EC 2.7.7.23). Catalysed by bifunctional UDP-N-acetylglucosamine pyrophosphorylase / glucosamine-1-phosphate N-acetyltransferase: AAur_1343.

Other genes on the map:
  galE (AAur_pTC20231): UDP-glucose 4-epimerase [K01784; EC 5.1.3.2]
  galE (AAur_2794): UDP-glucose 4-epimerase [K01784; EC 5.1.3.2]
  AAur_2151: putative UDP-glucose 4-epimerase [K01784; EC 5.1.3.2]
  AAur_0120: putative NAD dependent epimerase/dehydratase family protein [K01784; EC 5.1.3.2]
  glf (AAur_2676): UDP-galactopyranose mutase [K01854; EC 5.4.99.9]
  manA (AAur_1304): mannose-6-phosphate isomerase, class I [K01809; EC 5.3.1.8]
  AAur_1400: phosphomannomutase [K01840; EC 5.4.2.8]
  manB (AAur_0836): phosphomannomutase [K01840; EC 5.4.2.8]

Compounds on the reference map, across all species:
UDP-glucose; UDP-N-acetyl-alpha-D-glucosamine; UDP-alpha-D-galactose; D-Fructose 6-phosphate; GDP-mannose; D-Glucose 1-phosphate; CMP-N-acetylneuraminate; UDP-glucuronate; UDP-N-acetyl-D-galactosamine; N-Acetylneuraminate; D-Mannose 6-phosphate; GDP-L-fucose; CDP-glucose; UDP-D-galacturonate; D-Mannose 1-phosphate; N-Acetyl-D-mannosamine; dTDP-4-dehydro-beta-L-rhamnose; dTDP-glucose; UDP-N-acetyl-D-mannosamine; CDP-4-dehydro-6-deoxy-D-glucose; GDP-4-dehydro-6-deoxy-D-mannose; CDP-abequose; UDP-L-iduronate; GDP-6-deoxy-D-talose; GDP-6-deoxy-D-mannose; dTDP-6-deoxy-beta-L-talose; dTDP-L-rhamnose; CDP-3,6-dideoxy-D-glucose; CDP-3,6-dideoxy-D-mannose; UDP-alpha-D-galactofuranose; dTDP-4-amino-4,6-dideoxy-D-glucose; CDP-4-dehydro-3,6-dideoxy-D-glucose; dTDP-4-amino-4,6-dideoxy-D-galactose; N-Acetyl-alpha-D-glucosamine 1-phosphate; UDP-N-acetyl-2-amino-2-deoxy-D-glucuronate; UDP-2-acetamido-4-dehydro-2,6-dideoxyglucose; UDP-2-acetamido-4-amino-2,4,6-trideoxy-alpha-D-glucose; dTDP-4-acetamido-4,6-dideoxy-D-glucose; UDP-N-acetyl-D-mannosaminouronate; dTDP-D-fucose; dTDP-4-oxo-6-deoxy-D-glucose; dTDP-3-oxo-6-deoxy-D-glucose; dTDP-3-amino-3,6-dideoxy-D-glucose; UDP-N-acetyl-D-galactosaminuronic acid; CDP-4-dehydro-3,6-dideoxy-D-glucose epimer; CDP-ascarylose; UDP-2,3-diacetamido-2,3-dideoxy-alpha-D-glucuronate; UDP-2,3-diacetamido-2,3-dideoxy-alpha-D-mannuronate; UDP-2-acetamido-2,6-dideoxy-beta-L-arabino-hexos-4-ulose; dTDP-3-amino-3,6-dideoxy-alpha-D-galactopyranose; dTDP-3-dehydro-6-deoxy-alpha-D-galactopyranose; UDP-4-amino-4,6-dideoxy-N-acetyl-beta-L-altrosamine; UDP-2,4-bis(acetamido)-2,4,6-trideoxy-beta-L-altropyranose; 2,4-Bis(acetamido)-2,4,6-trideoxy-beta-L-altropyranose; Pseudaminic acid; CMP-pseudaminic acid; dTDP-3-acetamido-3,6-dideoxy-alpha-D-galactopyranose; UDP-2-acetamido-3-amino-2,3-dideoxy-alpha-D-glucuronate; UDP-2-acetamido-2-deoxy-alpha-D-ribo-hex-3-uluronate; dTDP-4-acetamido-4,6-dideoxy-alpha-D-galactose; GDP-4-dehydro-3,6-dideoxy-alpha-D-mannose; GDP-beta-L-colitose; GDP-4-amino-4,6-dideoxy-alpha-D-mannose; GDP-4-acetamido-4,6-dideoxy-alpha-D-mannose; dTDP-alpha-D-fucofuranose; UDP-2-acetamido-2,6-dideoxy-beta-L-talose; UDP-2-acetamido-2,6-dideoxy-beta-L-lyxo-4-hexulose; UDP-N-acetyl-beta-L-fucosamine; UDP-2-acetamido-2-deoxy-alpha-D-galacturonamide; UDP-2,3-dideoxy-2-acetamido-3-acetamidino-alpha-D-mannuronic acid; UDP-2-acetamido-4-(D-alanylamino)-2,4,6-trideoxy-alpha-D-glucopyranose; UDP-2-acetamido-4-(D-alanylamino)-2,4,6-trideoxy-alpha-D-mannopyranose; 2-Acetamido-4-(D-alanylamino)-2,4,6-trideoxy-D-mannopyranose; 5-N-Acetyl-7-N-(D-alanyl)-legionaminic acid; CMP-5-N-acetyl-7-N-(D-alanyl)-legionaminic acid; UDP-2,4-diacetamido-2,4,6-trideoxy-beta-L-idose; UDP-2,4-diacetamido-2,4,6-trideoxy-beta-L-gulose; 2,4-Diacetamido-2,4,6-trideoxy-beta-L-gulose; 5,7-Diacetamido-3,5,7,9-tetradeoxy-L-glycero-D-galacto-non-2-ulosonic acid; CMP-5,7-diacetamido-3,5,7,9-tetradeoxy-L-glycero-D-galacto-non-2-ulosonic acid; dTDP-3-acetamido-3,6-dideoxy-alpha-D-glucose; UDP-2-acetamido-2,6-dideoxy-beta-L-mannose; UDP-2-acetamido-2,6-dideoxy-beta-L-glucose; UDP-2-acetamido-2,6-dideoxy-alpha-D-galactose; UDP-2-acetamido-2,6-dideoxy-alpha-D-glucose; UDP-2,6-dideoxy-2-acetamidino-beta-L-galactose; UDP-4-amino-4,6-dideoxy-N-acetyl-beta-L-idosamine; GDP-N-formyl-alpha-D-perosamine; UDP-2-acetamido-4-amino-2,4,6-trideoxy-D-galactose; UDP-2-acetamido-2-deoxy-L-altruronic acid

Modules complete in this genome:
  dTDP-L-Rha biosynthesis, Glc-1P => dTDP-L-Rha (M00793)
  GDP-L-Fuc biosynthesis, GDP-Man => GDP-L-Fuc (M01016)

Related pathways:
  Amino sugar and nucleotide sugar metabolism
